Organism: Beta vulgaris subsp. vulgaris
Source: MapMan bin assignment (MapMan store resource 534)

Genes assigned to this bin (2):
- nad5 (NADH dehydrogenase subunit 5)
- q9mfa0

MapMan bin: Cellular respiration > oxidative phosphorylation > NADH dehydrogenase complex > module P (proton translocation) > component ND5/NQO12
Identifier: 2.4.1.3.6
Parent bin: Cellular respiration > oxidative phosphorylation > NADH dehydrogenase complex > module P (proton translocation)
